Pyrroloquinoline quinone biosynthesis in Methylophaga thiooxydans DMS010

Class: Cofactor biosynthesis. Proteins placed by automatic annotation (unreviewed entries).

Member: pyrroloquinoline-quinone synthase (EC 1.3.3.11). Genes: pqqC (MDMS009_1956, C0N6I2)
  6-(2-amino-2-carboxyethyl)-7,8-dioxo-1,2,3,4,7,8-hexahydroquinoline-2,4-dicarboxylate + 3 O2 = pyrroloquinoline quinone + 2 H2O2 + 2 H2O + H(+) [RHEA:10692]
Member: PqqA peptide cyclase (EC 1.21.98.4). Genes: pqqE (MDMS009_1752, C0N6I4)
  [PQQ precursor protein] + S-adenosyl-L-methionine = E-Y cross-linked-[PQQ precursor protein] + 5'-deoxyadenosine + L-methionine + H(+) [RHEA:56836]
Other members. Genes: pqqB (MDMS009_2015, C0N6I1), MDMS009_1782 (C0N6I3)
